Arginine and proline metabolism in Alcanivorax hongdengensis A 11 3
Subsystem of EMBL GEMs Alcanivorax hongdengensis A 11 3, a genome-scale metabolic model of Alcanivorax hongdengensis A 11 3. It holds 29 reactions and 26 genes.
The model file names no subsystems; reactions are grouped by the subsystem or pathway that their identifiers have in BiGG, VMH, KEGG or MetaCyc, so a group may be only a fragment of its pathway.

1. Acetylornithine deacetylase, EC 3.5.1.16
   N2-Acetyl-L-ornithine + H2O => Acetate + Ornithine  (cytosol)

2. Ornithine carbamoyltransferase, EC 2.1.3.3
   Carbamoyl phosphate + Ornithine <=> L-Citrulline + H+ + Phosphate  (cytosol)
   Genes: WP_008929537.1

3. Argininosuccinate synthase, EC 6.3.4.5
   L-Aspartate + ATP + L-Citrulline => AMP + N(omega)-(L-Arginino)succinate + H+ + Diphosphate  (cytosol)
   Genes: WP_008930580.1

4. Argininosuccinate lyase, EC 4.3.2.1
   N(omega)-(L-Arginino)succinate <=> L-Arginine + Fumarate  (cytosol)
   Genes: WP_008927958.1

5. Arginine decarboxylase, EC 4.1.1.19
   L-Arginine + H+ => Agmatine + CO2  (cytosol)
   Genes: WP_008928026.1

6. Ornithine transaminase, EC 2.6.1.13
   2-Oxoglutarate + Ornithine => L-Glutamate + L-Glutamate 5-semialdehyde  (cytosol)
   Genes: WP_008929536.1

7. L-glutamate 5-semialdehyde dehydratase (spontaneous)
   L-Glutamate 5-semialdehyde => 1-Pyrroline-5-carboxylate + H+ + H2O  (cytosol)
   Genes: none (spontaneous)

8. Pyrroline-5-carboxylate reductase, EC 1.5.1.2
   1-Pyrroline-5-carboxylate + 2 H+ + NADPH => NADP+ + L-Proline  (cytosol)
   Genes: WP_008928792.1

9. N-acetylglutamate synthase, EC 2.3.1.1
   Acetyl-CoA + L-Glutamate => N-Acetyl-L-glutamate + CoA + H+  (cytosol)
   Genes: WP_008927941.1 or WP_008929108.1

10. Acetylglutamate kinase, EC 2.7.2.8
   N-Acetyl-L-glutamate + ATP => N-Acetyl-L-glutamyl 5-phosphate + ADP  (cytosol)
   Genes: WP_008928991.1

11. N-acetyl-g-glutamyl-phosphate reductase, EC 1.2.1.38
   N-Acetyl-L-glutamate 5-semialdehyde + NADP+ + Phosphate <=> N-Acetyl-L-glutamyl 5-phosphate + H+ + NADPH  (cytosol)
   Genes: WP_040296666.1

12. Acetylornithine transaminase, EC 2.6.1.11
   N2-Acetyl-L-ornithine + 2-Oxoglutarate <=> N-Acetyl-L-glutamate 5-semialdehyde + L-Glutamate  (cytosol)
   Genes: WP_008929536.1

13. Glutamate 5-kinase, EC 2.7.2.11
   ATP + L-Glutamate => ADP + L-Glutamate 5-phosphate  (cytosol)
   Genes: WP_008928913.1

14. Glutamate-5-semialdehyde dehydrogenase, EC 1.2.1.41
   L-Glutamate 5-phosphate + H+ + NADPH => L-Glutamate 5-semialdehyde + NADP+ + Phosphate  (cytosol)
   Genes: WP_008927767.1

15. 2-keto-4-methylthiobutyrate transamination, EC 2.6.1.5, 2.6.1.57
   L-Glutamate + 2-keto-4-methylthiobutyrate => 2-Oxoglutarate + L-Methionine  (cytosol)

16. 4-aminobutyrate transaminase, EC 2.6.1.19
   4-Aminobutanoate + 2-Oxoglutarate => L-Glutamate + Succinic semialdehyde  (cytosol)
   Genes: WP_008929170.1 or WP_008929536.1

17. Succinate-semialdehyde dehydrogenase (NAD), EC 1.2.1.24
   H2O + NAD+ + Succinic semialdehyde => 2 H+ + NADH + Succinate  (cytosol)
   Genes: WP_008929172.1

18. Succinate-semialdehyde dehydrogenase (NADP), EC 1.2.1.79
   H2O + NADP+ + Succinic semialdehyde => 2 H+ + NADPH + Succinate  (cytosol)
   Genes: WP_008928256.1 or WP_008928340.1 or WP_008929172.1

19. Putrescine Transaminase, EC 2.6.1.82
   2-Oxoglutarate + Putrescine => 4-Aminobutanal + L-Glutamate  (cytosol)
   Genes: WP_008929170.1

20. Aminobutyraldehyde dehydrogenase, EC 1.2.1.3
   4-Aminobutanal + H2O + NAD+ => 4-Aminobutanoate + 2 H+ + NADH  (cytosol)
   Genes: WP_008928830.1

21. Adenosylmethionine decarboxylase, EC 4.1.1.50
   S-Adenosyl-L-methionine + H+ => S-Adenosylmethioninamine + CO2  (cytosol)
   Genes: WP_008930026.1

22. Spermidine synthase, EC 2.5.1.16
   S-Adenosylmethioninamine + Putrescine => 5-Methylthioadenosine + H+ + Spermidine  (cytosol)
   Genes: WP_008928027.1

23. 5  methylthioadenosine phosphorylase, EC 2.4.2.28
   5-Methylthioadenosine + Phosphate => Adenine + 5-Methylthio-5-deoxy-D-ribose 1-phosphate  (cytosol)
   Genes: WP_008928133.1

24. 5-methylthioribose-1-phosphate isomerase, EC 5.3.1.23
   5-Methylthio-5-deoxy-D-ribose 1-phosphate <=> 5-Methylthio-5-deoxy-D-ribulose 1-phosphate  (cytosol)
   Genes: WP_008930290.1

25. 5-Methylthio-5-deoxy-D-ribulose 1-phosphate dehydratase, EC 4.2.1.109
   5-Methylthio-5-deoxy-D-ribulose 1-phosphate => H2O + 2,3-diketo-5-methylthio-1-phosphopentane  (cytosol)
   Genes: WP_008930291.1

26. 2,3-diketo-5-methylthio-1-phosphopentane degradation reaction
   H2O + O2 + 2,3-diketo-5-methylthio-1-phosphopentane => Formate + 2 H+ + Phosphate + 2-keto-4-methylthiobutyrate  (cytosol)

27. Aminopeptidase (pro-gly)
   H2O + L-Prolinylglycine => Glycine + L-Proline  (cytosol)
   Genes: WP_008928155.1 or WP_008929156.1

28. Arginine decarboxylase, EC 4.1.1.19
   L-Arginine + H+ => Agmatine + CO2  (periplasm)
   Genes: WP_008928026.1

29. Carbamoyl-phosphate synthase (glutamine-hydrolysing), EC 6.3.5.5
   2 ATP + L-Glutamine + H2O + Bicarbonate => 2 ADP + Carbamoyl phosphate + L-Glutamate + 2 H+ + Phosphate  (cytosol)
   Genes: WP_008927865.1 or WP_008927866.1 or (WP_008927865.1 and WP_008927866.1)

Genes: WP_008929170.1, WP_008929536.1, WP_008928830.1, WP_008928991.1, WP_008927941.1, WP_008929108.1, WP_008930026.1, WP_040296666.1, WP_008928155.1, WP_008929156.1, WP_008928026.1, WP_008927958.1, WP_008930580.1, WP_008927865.1, WP_008927866.1, WP_008927767.1, WP_008928913.1, WP_008930291.1, WP_008928133.1, WP_008930290.1, WP_008929537.1, WP_008928792.1, WP_008928027.1, WP_008929172.1, WP_008928256.1, WP_008928340.1